Hopanoid biosynthesis in Nostoc flagelliforme CCNUN1

Class: Secondary metabolite biosynthesis. Proteins placed by automatic annotation (unreviewed entries).

Other members. Genes: COO91_07277 (A0A2K8T0L4)
